1-deoxy-D-xylulose 5-phosphate biosynthesis in Qingshengfaniella alkalisoli

Class: Metabolic intermediate biosynthesis. Proteins placed by automatic annotation (unreviewed entries).

Sub-pathway: 1-deoxy-D-xylulose 5-phosphate from D-glyceraldehyde 3-phosphate and pyruvate
Step 1 of 1: 1-deoxy-D-xylulose-5-phosphate synthase (EC 2.2.1.7). Genes: dxs (FPZ52_10670, A0A5B8IA41)
  D-glyceraldehyde 3-phosphate + pyruvate + H(+) = 1-deoxy-D-xylulose 5-phosphate + CO2 [RHEA:12605]
